Organism: Solanum tuberosum
Source: MapMan bin assignment (PLAZA 5.0)

Genes assigned to this bin (1):
- LOC102605133 (probable pyridoxal 5'-phosphate synthase subunit PDX2)

MapMan bin: Coenzyme metabolism > pyridoxalphosphate biosynthesis > pyridoxal 5'-phosphate synthase complex > glutaminase component
Identifier: 7.7.1.2
Parent bin: Coenzyme metabolism > pyridoxalphosphate biosynthesis > pyridoxal 5'-phosphate synthase complex
